Organism: Sphingomonas panacisoli. Proteins placed by automatic annotation (unreviewed entries).

Sub-pathway: pyridoxine 5'-phosphate from D-erythrose 4-phosphate
Step 4 of 5: 4-hydroxythreonine-4-phosphate dehydrogenase (EC 1.1.1.262). Genes: pdxA (FPZ24_08730, A0A5B8LIB3)
  4-(phosphooxy)-L-threonine + NAD(+) = 3-amino-2-oxopropyl phosphate + CO2 + NADH [RHEA:32275]
Step 5 of 5: pyridoxine 5'-phosphate synthase (EC 2.6.99.2). Genes: pdxJ (FPZ24_00645, A0A5B8LGB3)
  3-amino-2-oxopropyl phosphate + 1-deoxy-D-xylulose 5-phosphate = pyridoxine 5'-phosphate + phosphate + 2 H2O + H(+) [RHEA:15265]

Pathway: pyridoxine 5'-phosphate biosynthesis (cofactor biosynthesis) in Sphingomonas panacisoli.
